Organism: Phaseolus vulgaris
Source: CommonbeanCyc enzyme list, placed on PMN pathways by enzyme name (computationally predicted pathway/genome database)

Steps:
1. H+ + H2O + cytidine => uridine + ammonium (EC 3.5.4.5)
   enzyme: cytidine deaminase, encoded by Phvul.002G304000, Phvul.004G170900
2. uridine + ATP => H+ + UMP + ADP (EC 2.7.1.48)
   enzyme: uridine kinase, encoded by Phvul.002G095000, Phvul.003G180800, Phvul.001G114500, Phvul.004G066400, Phvul.003G210100, Phvul.001G156700, Phvul.008G281900, Phvul.003G044700, Phvul.006G059500
3. cytidine + ATP => CMP + ADP + H+ (EC 2.7.1.48, 2.7.1.213)
   no enzyme is linked to this step in the database

Genes (11): Phvul.002G304000, Phvul.004G170900, Phvul.002G095000, Phvul.003G180800, Phvul.001G114500, Phvul.004G066400, Phvul.003G210100, Phvul.001G156700, Phvul.008G281900, Phvul.003G044700, Phvul.006G059500

Pathway name: pyrimidine ribonucleosides salvage I

Identifier: PWY-7193
Pathway class: Pyrimidine Nucleotide Salvage
Part of: superpathway of pyrimidine ribonucleosides salvage
Linked pathways: CMP -> CMP phosphorylation; UMP -> UTP and CTP de novo biosynthesis
Evidence in the reference record: experimental

Summary (from the reference record of this pathway):
General Background The essential ribonucleoside triphosphates (UTP and CTP) can be synthesized either de novo (see superpathway of pyrimidine ribonucleotides de novo biosynthesis) or by utilizing free pyrimidine bases (uracil and cytosine) or their nucleosides (uridine and cytidine) by importing them from the environment. Both free bases and nucleosides can be imported into the cell by specialized transporters [PMID 8982282, 22616996, 22857534]. On the other hand, nucleotides (which are phosphorylated) can not be imported due to their negative charge, and thus can not be salvaged from the environment. Salvage is very important for many types of organisms and cells. Studies with the plant Arabidopsis thaliana showed that uracil salvage is necessary for early development [PMID 19563437] and that uridine salvage plays a crucial role in photoassimilate allocation and partioning [PMID 21828290]. The inability to salvage uracil caused a light-dependent dramatic pale-green to albino phenotype, dwarfism and the inability to produce viable progeny in loss-of-function mutants [PMID 19563437]. In mammals it is generally accepted that only the liver and kidney maintain de novo pyrimidine and purine synthesis, and supply other tissues and organs, including the brain, with pyrimidine nucleosides (mainly uridine) and purine nucleosides and bases for nucleotide synthesis [PMID 11782482, 15772079, 16769123]. Any of the pyrimidine bases and pyrimidine nucleosides can in theory serve as a total source of pyrimidine for ribonucleoside triphosphates biosynthesis (and subsequently for deoxyribonucleoside triphosphates synthesis). It is well documented that yeast prefer to salvage nucleobases, while animals prefer the salvage of nucleosides. About This Pathway The key enzyme in this salvage pathway is uridine-cytidine kinase (also known as uridine kinase, EC 2.7.1.48). This enzyme catalyzes the phosphorylation of the nucleosides uridine and cytidine to their monophosphate forms. The enzyme is found in archaea, bacteria, fungi, plants and animals, although some differences exists among the enzymes. For example, the enzyme from Escherichia coli prefers GTP as the phosphate donor [PMID 211379], while the mammalian enzyme prefers ATP. The enzymes from Arabidopsis thaliana are dual-domain proteins, with the second domain resembling EC 2.4.2.9, uracil phosphoribosyltransferase, although they were shown to lack such activity [PMID 19563437]. Another enzyme that participates in the salvage of nucleosides is cytidine deaminase (EC 3.5.4.5). It has been shown in Escherichia coli that exogenously supplied cytidine is not directly converted to CMP. Instead, a very active cytidine deaminase converts it rapidly to uridine, which is phosphorylated to UMP, and eventually converted to UTP and CTP. However, exogenously supplied cytidine will be phosphorylated to CMP if cytidine deaminase is blocked by mutation. This pathway was shown to be the exclusive pyrimidine ribonucleoside salvage pathway operating in potato tubers [PMID 12244448].
